One subsystem of EMBL GEMs Magnetococcus marinus MC 1, a genome-scale metabolic model of Magnetococcus marinus MC 1: 22 reactions and 28 genes.
The model file names no subsystems; reactions are grouped by the subsystem or pathway that their identifiers have in BiGG, VMH, KEGG or MetaCyc, so a group may be only a fragment of its pathway.

1. Calcium (Ca+2) transport out via proton antiport (periplasm)
   Calcium [cytosol] + H+ [periplasm] → H+ [cytosol] + Calcium [periplasm]

2. Chloride transport out via proton antiport (2:1) (periplasm)
   H+ [cytosol] + 2 Chloride [periplasm] → 2 Chloride [cytosol] + H+ [periplasm]
   Genes: WP_081436350.1

3. Copper (Cu+2) ABC transporter (periplasm), EC 3.6.3.4
   ATP [cytosol] + Cu2+ [cytosol] + H2O [cytosol] → ADP [cytosol] + H+ [cytosol] + Phosphate [cytosol] + Cu2+ [periplasm]
   Genes: WP_011712678.1

4. FMNH2-dependent monooxygenase (methanesulfonate), EC 1.14.14.5
   Reduced FMN + Methanesulfonate + O2 → Formaldehyde + FMN + H+ + H2O + Sulfite  (cytosol)

5. Iron (II) transport via ABC system (periplasm)
   ATP [cytosol] + H2O [cytosol] + Fe2+ [periplasm] → ADP [cytosol] + Fe2+ [cytosol] + H+ [cytosol] + Phosphate [cytosol]
   Genes: WP_011711977.1 or WP_011714895.1

6. Iron (III) transport via ABC system (periplasm to cytoplasm), EC 3.6.3.30
   ATP [cytosol] + H2O [cytosol] + Fe3+ [periplasm] → ADP [cytosol] + Fe3+ [cytosol] + H+ [cytosol] + Phosphate [cytosol]

7. Fe-enterobactin transport via ABC system (periplasm), EC 3.6.3.34
   ATP [cytosol] + H2O [cytosol] + Fe-enterobactin [periplasm] → ADP [cytosol] + Fe-enterobactin [cytosol] + H+ [cytosol] + Phosphate [cytosol]

8. Fe-enterobactin reduction (Fe(III)-unloading)
   2 Fe-enterobactin + Reduced riboflavin → 2 Enterochelin + 2 Fe2+ + 2 H+ + Riboflavin  (cytosol)

9. Enterochelin transport (secretion periplasm)
   Enterochelin [periplasm] + H+ [periplasm] → H+ [cytosol] + Enterochelin [extracellular space]
   Genes: WP_011712654.1 or WP_011713809.1

10. Magnesium (Mg+2) ABC transporter (ubtake, periplasm), EC 3.6.3.2
   ATP [cytosol] + H2O [cytosol] + Magnesium [periplasm] → ADP [cytosol] + H+ [cytosol] + Magnesium [cytosol] + Phosphate [cytosol]
   Genes: WP_011714628.1

11. Molybdate transport via ABC system (periplasm), EC 3.6.3.29
   ATP [cytosol] + H2O [cytosol] + Molybdate [periplasm] → ADP [cytosol] + H+ [cytosol] + Molybdate [cytosol] + Phosphate [cytosol]
   Genes: (WP_011712850.1 and WP_011714516.1) or (WP_011712849.1 and WP_011712850.1 and WP_011713388.1)

12. Nitrious oxide transport (diffusion)
   Nitrous oxide [periplasm] ⇌ Nitrous oxide [cytosol]
   Genes: none (spontaneous)

13. Sodium proton antiporter (H:NA is 2) (periplasm)
   Sodium [cytosol] + 2 H+ [periplasm] → 2 H+ [cytosol] + Sodium [periplasm]
   Genes: WP_011712374.1 or WP_011713899.1 or WP_081436183.1

14. Ammonia reversible transport (periplasm)
   Ammonium [periplasm] ⇌ Ammonium [cytosol]
   Genes: WP_011712669.1 (can also be spontaneous)

15. Salmochelin S4 Fe III transport via ABC system periplasm
   ATP [cytosol] + H2O [cytosol] + Salmochelin-S4-Fe-III [periplasm] → ADP [cytosol] + H+ [cytosol] + Phosphate [cytosol] + Salmochelin-S4-Fe-III [cytosol]

16. Salmochelin S4 Fe III reduction Fe III unloading
   Reduced FMN + 2 Salmochelin-S4-Fe-III → 2 Fe2+ + FMN + 2 H+ + 2 Salmochelin-S4  (cytosol)

17. Salmochelin S4 transport secretion periplasm
   H+ [periplasm] + Salmochelin-S4 [periplasm] → H+ [cytosol] + Salmochelin-S4 [extracellular space]

18. Sulfate transport in via proton symport (periplasm to cytoplasm)
   H+ [periplasm] + Sulfate [periplasm] → H+ [cytosol] + Sulfate [cytosol]
   Genes: WP_011713390.1

19. Sulfate transport via ABC system (periplasm), EC 3.6.3.25
   ATP [cytosol] + H2O [cytosol] + Sulfate [periplasm] → ADP [cytosol] + H+ [cytosol] + Phosphate [cytosol] + Sulfate [cytosol]
   Genes: WP_011712849.1 and WP_011712850.1 and WP_011713388.1

20. Zinc (Zn+2) transport via ABC system (periplasm), EC 3.6.3.5
   ATP [cytosol] + H2O [cytosol] + Zinc [periplasm] → ADP [cytosol] + H+ [cytosol] + Phosphate [cytosol] + Zinc [cytosol]
   Genes: WP_011714733.1 and WP_011714734.1 and WP_011714736.1

21. Potassium transport in via proton symport (periplasm)
   H+ [periplasm] + Potassium [periplasm] → H+ [cytosol] + Potassium [cytosol]
   Genes: WP_011714980.1 or WP_041641248.1 or (WP_011713575.1 and WP_011715218.1 and WP_049757759.1)

22. Potassium transport out via proton antiport (periplasm)
   Potassium [cytosol] + H+ [periplasm] → H+ [cytosol] + Potassium [periplasm]
   Genes: WP_011712889.1 or WP_011713227.1 or WP_011714242.1 or WP_011714977.1

Genes: WP_081436350.1, WP_011712678.1, WP_011711977.1, WP_011714895.1, WP_011712654.1, WP_011713809.1, WP_011714980.1, WP_041641248.1, WP_011713575.1, WP_011715218.1, WP_049757759.1, WP_011712889.1, WP_011713227.1, WP_011714242.1, WP_011714977.1, WP_011714628.1, WP_011712850.1, WP_011714516.1, WP_011712849.1, WP_011713388.1, WP_011712374.1, WP_011713899.1, WP_081436183.1, WP_011712669.1, WP_011713390.1, WP_011714733.1, WP_011714734.1, WP_011714736.1

Subsystem: Inorganic Ion Transport and Metabolism